Reactions with no subsystem in Haloterrigena turkmenica DSM 5511 (part 1 of 2)
Subsystem of KBase model GCF_000025325.1, a genome-scale metabolic model of Haloterrigena turkmenica DSM 5511. It holds 169 reactions and 143 genes.

1. FACOAL160(ISO), EC 6.2.1.3
   ATP + CoA + fa6 -> PPi + AMP + fa6coa  (cytosol)
   Genes: HTUR_RS18695 and HTUR_RS19735 and HTUR_RS12635 and HTUR_RS18710 and HTUR_RS06885 and HTUR_RS16520 and HTUR_RS07895 and HTUR_RS11545 and HTUR_RS18795 and HTUR_RS10280 and HTUR_RS18875 and HTUR_RS04785 and HTUR_RS01850

2. 14-methyl-pentadecanoyl-ACP:[acyl-carrier-protein] transferase, EC 2.3.1.0
   CoA + 2 H+ + 14-methyl-pentadecanoyl-ACP <-> fa6coa + ACP  (cytosol)
   Genes: HTUR_RS20285

3. [Acyl-carrier-protein] acetyltransferase
   CoA + Myristoyl-ACP <-> Myristoyl-CoA + ACP  (cytosol)
   Genes: HTUR_RS20285

4. stearyl-ACP:[acyl-carrier-protein] transferase, EC 2.3.1.3
   CoA + H+ + Octodecanoyl-ACP <-> strcoa + ACP  (cytosol)
   Genes: HTUR_RS20285

5. 13-methyl-tetra-decanoyl-ACP:[acyl-carrier-protein] transferase, EC 2.3.1.0
   CoA + 2 H+ + 13-methyl-tetra-decanoyl-ACP <-> fa3coa + ACP  (cytosol)
   Genes: HTUR_RS20285

6. 2-methylbutanoyl-CoA:[acyl-carrier-protein] transferase, EC 2.3.1.0
   2-Methylbutyryl-CoA + ACP <-> CoA + H+ + 2-methylbutyryl-ACP  (cytosol)
   Genes: HTUR_RS20285

7. 4-methyl-3-oxo-hexanoyl-ACP:malonyl-[acyl-carrier-protein] C-acyltransferase (decarboxylating), EC 2.3.1.0
   Malonyl-acyl-carrierprotein- + 2-methylbutyryl-ACP -> CO2 + ACP + 4-methyl-3-oxo-hexanoyl-ACP  (cytosol)
   Genes: HTUR_RS20275

8. 2-methylpropionyl-CoA:[acyl-carrier-protein] transferase, EC 2.3.1.0
   Isobutyryl-CoA + ACP <-> CoA + H+ + isobutyryl-ACP  (cytosol)
   Genes: HTUR_RS20285

9. 2-methylpropionyl-ACP:malonyl-[acyl-carrier-protein] C-acyltransferase (decarboxylating), EC 2.3.1.0
   Malonyl-acyl-carrierprotein- + isobutyryl-ACP -> CO2 + ACP + 4-methyl-3-oxo-pentanoyl-ACP  (cytosol)
   Genes: HTUR_RS20275

10. 14-methyl-hexa-decanoyl-ACP:[acyl-carrier-protein] transferase, EC 2.3.1.0
   CoA + 2 H+ + 14-methyl-hexa-decanoyl-ACP <-> fa12coa + ACP  (cytosol)
   Genes: HTUR_RS20285

11. anteisoheptadecanoyl-glycerol-3-phosphate O-acyltransferase, EC 2.3.1.15
   Glycerol-3-phosphate + fa12coa -> CoA + 1-anteisoheptadecanoyl-sn-glycerol 3-phosphate  (cytosol)

12. anteisoheptadecanoyl-1-acylglycerol-3-phosphate O-acyltransferase, EC 2.3.1.51
   fa12coa + 1-anteisoheptadecanoyl-sn-glycerol 3-phosphate -> CoA + H+ + 1,2-dianteisoheptadecanoyl-sn-glycerol 3-phosphate  (cytosol)

13. anteisoheptadecanoyl-phosphatidate cytidylyltransferase, EC 2.7.7.41
   CTP + 1,2-dianteisoheptadecanoyl-sn-glycerol 3-phosphate -> PPi + H+ + CDP-1,2-dianteisoheptadecanoylglycerol  (cytosol)

14. anteisoheptadecanoyl-CDPdiacylglycerol-serine O-phosphatidyltransferase, EC 2.7.8.8
   L-Serine + CDP-1,2-dianteisoheptadecanoylglycerol -> CMP + 2 H+ + Dianteisoheptadecanoylphosphatidylserine  (cytosol)
   Genes: HTUR_RS07395

15. anteisoheptadecanoyl-phosphatidylserine decarboxylase, EC 4.1.1.65
   2 H+ + Dianteisoheptadecanoylphosphatidylserine <-> CO2 + Dianteisoheptadecanoylphosphatidylethanolamine  (cytosol)
   Genes: HTUR_RS24680

16. GramNegativeBiomass auto biomass
   35.5403 H2O + 40.1102 ATP + 0.00309647 NAD + 0.00309647 NADP + 0.00309647 CoA + 0.00309647 FAD + 0.00309647 Pyridoxal phosphate + 0.00309647 S-Adenosyl-L-methionine + 0.219088 L-Glutamate + 0.00309647 Heme + 0.00309647 Mn2+ + 0.50987 Glycine + 0.00309647 Zn2+ + 0.427934 L-Alanine + 0.135407 GTP + 0.285438 L-Lysine + 0.200831 L-Aspartate + 0.00309647 GSH + 0.00309647 Sulfate + 0.246697 L-Arginine + 0.0841036 CTP + 0.219088 L-Glutamine + 0.179456 L-Serine + 0.00309647 TPP + 0.00309647 Cu2+ + 0.127801 L-Methionine + 0.0908319 UTP + 0.00309647 Ca2+ + 0.0472019 L-Tryptophan + 0.154519 L-Phenylalanine + 0.120677 L-Tyrosine + 0.0761465 L-Cysteine + 0.00309647 Tetrahydrofolate + 0.00309647 Cl- + 0.375389 L-Leucine + 0.0114371 dATP + 0.00309647 Putrescine + 0.0792636 L-Histidine + 0.184355 L-Proline + 0.200831 L-Asparagine + 0.00309647 Co2+ + 0.352233 L-Valine + 0.211073 L-Threonine + 0.00309647 Calomide + 0.00309647 10-Formyltetrahydrofolate + 0.00309647 K+ + 0.00309647 Riboflavin + 0.0205995 dGTP + 0.00309647 Mg + 0.00309647 Spermidine + 0.241799 L-Isoleucine + 0.00309647 5-Methyltetrahydrofolate + 0.0205995 dCTP + 0.0114371 TTP + 0.00309647 Siroheme + 0.0250106 Bactoprenyl diphosphate + 0.00309647 Fe2+ + 0.00309647 fe3 + 0.00309647 ACP + 0.00309647 2-Demethylmenaquinone 8 + 0.0250106 core oligosaccharide lipid A + 0.00309647 Menaquinone 8 + 0.010648 phosphatidylethanolamine dioctadecanoyl + 0.010648 Phosphatidylglycerol dioctadecanoyl + 0.00309647 Ubiquinone-8 + 0.0250106 Peptidoglycan polymer (n subunits) + 0.010648 Diisoheptadecanoylphosphatidylethanolamine + 0.010648 Dianteisoheptadecanoylphosphatidylethanolamine + 0.010648 Diisoheptadecanoylphosphatidylglycerol + 0.010648 Dianteisoheptadecanoylphosphatidylglycerol + 0.010648 Stearoylcardiolipin (B. subtilis) + 0.010648 Isoheptadecanoylcardiolipin (B. subtilis) + 0.010648 Anteisoheptadecanoylcardiolipin (B. subtilis) + Protein biosynthesis + DNA replication + RNA transcription -> 40 ADP + 39.9969 Phosphate + 0.484591 PPi + 40 H+ + 0.00309647 Dimethylbenzimidazole + 0.00309647 Cobinamide + Biomass + 0.00309647 apo-ACP + 0.0250106 Peptidoglycan polymer (n-1 subunits)  (cytosol)

17. Peptidoglycan subunit synthesis
   Undecaprenyl-diphospho-N-acetylmuramoyl--N-acetylglucosamine-L-ala-D-glu-meso-2-6-diaminopimeloyl-D-ala-D-ala + Peptidoglycan polymer (n-1 subunits) -> Bactoprenyl diphosphate + Peptidoglycan polymer (n subunits)  (cytosol)

18. anteisoheptadecanoyl-CDPdiacylglycerol:sn-glycerol-3-phosphate 3-phosphatidyltransferase, EC 2.7.8.5
   Glycerol-3-phosphate + CDP-1,2-dianteisoheptadecanoylglycerol <-> CMP + Dianteisoheptadecanoylphosphatidylglycerophosphate  (cytosol)
   Genes: HTUR_RS09360

19. anteisoheptadecanoyl-Phosphatidylglycerophosphate phosphohydrolase, EC 3.1.3.27
   H2O + Dianteisoheptadecanoylphosphatidylglycerophosphate -> Phosphate + H+ + Dianteisoheptadecanoylphosphatidylglycerol  (cytosol)

20. anteisoheptadecanoyl-cardiolipin synthase
   2 Dianteisoheptadecanoylphosphatidylglycerol -> Glycerol + Anteisoheptadecanoylcardiolipin (B. subtilis)  (cytosol)

21. 12-methyl-tetra-decanoyl-ACP:[acyl-carrier-protein] transferase, EC 2.3.1.0
   CoA + 2 H+ + 12-methyl-tetra-decanoyl-ACP <-> fa4coa + ACP  (cytosol)
   Genes: HTUR_RS20285

22. 12-methyl-tridecanoyl-ACP:[acyl-carrier-protein] transferase, EC 2.3.1.0
   CoA + 2 H+ + 12-methyl-tridecanoyl-ACP <-> fa1coa + ACP  (cytosol)
   Genes: HTUR_RS20285

23. 15-methyl-hexa-decanoyl-ACP:[acyl-carrier-protein] transferase, EC 2.3.1.0
   CoA + 2 H+ + 15-methyl-hexa-decanoyl-ACP <-> fa11coa + ACP  (cytosol)
   Genes: HTUR_RS20285

24. isoheptadecanoyl-1-acylglycerol-3-phosphate O-acyltransferase, EC 2.3.1.51
   fa11coa + 1-isoheptadecanoyl-sn-glycerol 3-phosphate -> CoA + H+ + 1,2-diisoheptadecanoyl-sn-glycerol 3-phosphate  (cytosol)

25. isoheptadecanoyl-phosphatidate cytidylyltransferase, EC 2.7.7.41
   CTP + 1,2-diisoheptadecanoyl-sn-glycerol 3-phosphate -> PPi + H+ + CDP-1,2-diisoheptadecanoylglycerol  (cytosol)

26. isoheptadecanoyl-CDPdiacylglycerol-serine O-phosphatidyltransferase, EC 2.7.8.8
   L-Serine + CDP-1,2-diisoheptadecanoylglycerol -> CMP + 2 H+ + Diisoheptadecanoylphosphatidylserine  (cytosol)
   Genes: HTUR_RS07395

27. isoheptadecanoyl-phosphatidylserine decarboxylase, EC 4.1.1.65
   2 H+ + Diisoheptadecanoylphosphatidylserine <-> CO2 + Diisoheptadecanoylphosphatidylethanolamine  (cytosol)
   Genes: HTUR_RS24680

28. isoheptadecanoyl-CDPdiacylglycerol:sn-glycerol-3-phosphate 3-phosphatidyltransferase, EC 2.7.8.5
   Glycerol-3-phosphate + CDP-1,2-diisoheptadecanoylglycerol <-> CMP + Diisoheptadecanoylphosphatidylglycerophosphate  (cytosol)
   Genes: HTUR_RS09360

29. isoheptadecanoyl-Phosphatidylglycerophosphate phosphohydrolase, EC 3.1.3.27
   H2O + Diisoheptadecanoylphosphatidylglycerophosphate -> Phosphate + H+ + Diisoheptadecanoylphosphatidylglycerol  (cytosol)

30. isoheptadecanoyl-cardiolipin synthase
   2 Diisoheptadecanoylphosphatidylglycerol -> Glycerol + Isoheptadecanoylcardiolipin (B. subtilis)  (cytosol)

31. isoheptadecanoyl-glycerol-3-phosphate O-acyltransferase, EC 2.3.1.15
   Glycerol-3-phosphate + fa11coa -> CoA + 1-isoheptadecanoyl-sn-glycerol 3-phosphate  (cytosol)

32. 3-methylbutanoyl-CoA:[acyl-carrier-protein] transferase, EC 2.3.1.0
   Isovaleryl-CoA + ACP <-> CoA + H+ + isovaleryl-ACP  (cytosol)
   Genes: HTUR_RS20285

33. 3-methylbutanoyl-ACP:malonyl-[acyl-carrier-protein] C-acyltransferase (decarboxylating), EC 2.3.1.0
   Malonyl-acyl-carrierprotein- + isovaleryl-ACP -> CO2 + ACP + 5-methyl-3-oxo-hexanoyl-ACP  (cytosol)
   Genes: HTUR_RS20275

34. 5-methyl-3-oxo-hexanoyl-ACP:NADP+ oxidoreductase, EC 1.1.1.0
   NADPH + H+ + 5-methyl-3-oxo-hexanoyl-ACP <-> NADP + 5-methyl-3-hydroxy-hexanoyl-ACP  (cytosol)
   Genes: HTUR_RS16065 and HTUR_RS13825 and HTUR_RS20700 and HTUR_RS19005 and HTUR_RS18960 and HTUR_RS21905 and HTUR_RS17400 and HTUR_RS14350 and HTUR_RS18745 and HTUR_RS21750 and fabG and HTUR_RS18820 and HTUR_RS02580 and HTUR_RS20245 and HTUR_RS21990 and HTUR_RS18790 and HTUR_RS18825 and HTUR_RS18635 and HTUR_RS11540 and HTUR_RS02725 and HTUR_RS19000 and HTUR_RS04935 and HTUR_RS12110 and HTUR_RS18995

35. 5-methyl-3-hydroxy-hexanoyl-ACP hydro-lyase, EC 4.2.1.0
   5-methyl-3-hydroxy-hexanoyl-ACP -> H2O + 5-methyl-trans-hex-2-enoyl-ACP  (cytosol)

36. 5-methyl-trans-hex-2-enoyl-ACP:NAD+ oxidoreductase (A-specific), EC 1.3.1.0
   NADH + H+ + 5-methyl-trans-hex-2-enoyl-ACP -> NAD + 5-methyl-hexanoyl-ACP  (cytosol)

37. 5-methyl-hexanoyl-ACP:malonyl-[acyl-carrier-protein] C-acyltransferase (decarboxylating), EC 2.3.1.0
   Malonyl-acyl-carrierprotein- + 5-methyl-hexanoyl-ACP -> CO2 + ACP + 7-methyl-3-oxo-octanoyl-ACP  (cytosol)
   Genes: HTUR_RS20275

38. 7-methyl-3-oxo-octanoyl-ACP:NADP+ oxidoreductase, EC 1.1.1.0
   NADPH + H+ + 7-methyl-3-oxo-octanoyl-ACP <-> NADP + 7-methyl-3-hydroxy-octanoyl-ACP  (cytosol)
   Genes: HTUR_RS16065 and HTUR_RS13825 and HTUR_RS20700 and HTUR_RS19005 and HTUR_RS18960 and HTUR_RS21905 and HTUR_RS17400 and HTUR_RS14350 and HTUR_RS18745 and HTUR_RS21750 and fabG and HTUR_RS18820 and HTUR_RS02580 and HTUR_RS20245 and HTUR_RS21990 and HTUR_RS18790 and HTUR_RS18825 and HTUR_RS18635 and HTUR_RS11540 and HTUR_RS02725 and HTUR_RS19000 and HTUR_RS04935 and HTUR_RS12110 and HTUR_RS18995

39. 7-methyl-3-hydroxy-octanoyl-ACP hydro-lyase, EC 4.2.1.0
   7-methyl-3-hydroxy-octanoyl-ACP -> H2O + 7-methyl-trans-oct-2-enoyl-ACP  (cytosol)

40. 7-methyl-trans-oct-2-enoyl-ACP:NAD+ oxidoreductase (A-specific), EC 1.3.1.0
   NADH + H+ + 7-methyl-trans-oct-2-enoyl-ACP -> NAD + 7-methyl-octanoyl-ACP  (cytosol)

41. 7-methyl-octanoyl-ACP:malonyl-[acyl-carrier-protein] C-acyltransferase (decarboxylating), EC 2.3.1.0
   Malonyl-acyl-carrierprotein- + 7-methyl-octanoyl-ACP -> CO2 + ACP + 9-methyl-3-oxo-decanoyl-ACP  (cytosol)
   Genes: HTUR_RS20275

42. 9-methyl-3-oxo-decanoyl-ACP:NADP+ oxidoreductase, EC 1.1.1.0
   NADPH + H+ + 9-methyl-3-oxo-decanoyl-ACP <-> NADP + 9-methyl-3-hydroxy-decanoyl-ACP  (cytosol)
   Genes: HTUR_RS16065 and HTUR_RS20700 and HTUR_RS13825 and HTUR_RS19005 and HTUR_RS18960 and HTUR_RS21905 and HTUR_RS17400 and HTUR_RS18745 and HTUR_RS14350 and HTUR_RS21750 and fabG and HTUR_RS18820 and HTUR_RS02580 and HTUR_RS20245 and HTUR_RS21990 and HTUR_RS18790 and HTUR_RS18825 and HTUR_RS18635 and HTUR_RS11540 and HTUR_RS02725 and HTUR_RS19000 and HTUR_RS04935 and HTUR_RS12110 and HTUR_RS18995

43. 9-methyl-3-hydroxy-decanoyl-ACP hydro-lyase, EC 4.2.1.0
   9-methyl-3-hydroxy-decanoyl-ACP -> H2O + 9-methyl-trans-dec-2-enoyl-ACP  (cytosol)

44. 9-methyl-trans-dec-2-enoyl-ACP:NAD+ oxidoreductase (A-specific), EC 1.3.1.0
   NADH + H+ + 9-methyl-trans-dec-2-enoyl-ACP -> NAD + 9-methyl-decanoyl-ACP  (cytosol)

45. 9-methyl-decanoyl-ACP:malonyl-[acyl-carrier-protein] C-acyltransferase (decarboxylating), EC 2.3.1.0
   Malonyl-acyl-carrierprotein- + 9-methyl-decanoyl-ACP -> CO2 + ACP + 11-methyl-3-oxo-dodecanoyl-ACP  (cytosol)
   Genes: HTUR_RS20275

46. 11-methyl-3-oxo-dodecanoyl-ACP:NADP+ oxidoreductase, EC 1.1.1.0
   NADPH + H+ + 11-methyl-3-oxo-dodecanoyl-ACP <-> NADP + 11-methyl-3-hydroxy-dodecanoyl-ACP  (cytosol)
   Genes: HTUR_RS16065 and HTUR_RS13825 and HTUR_RS20700 and HTUR_RS19005 and HTUR_RS18960 and HTUR_RS21905 and HTUR_RS17400 and HTUR_RS14350 and HTUR_RS18745 and HTUR_RS21750 and fabG and HTUR_RS18820 and HTUR_RS02580 and HTUR_RS20245 and HTUR_RS21990 and HTUR_RS18790 and HTUR_RS18825 and HTUR_RS18635 and HTUR_RS11540 and HTUR_RS02725 and HTUR_RS19000 and HTUR_RS04935 and HTUR_RS12110 and HTUR_RS18995

47. 11-methyl-3-hydroxy-dodecanoyl-ACP hydro-lyase, EC 4.2.1.0
   11-methyl-3-hydroxy-dodecanoyl-ACP -> H2O + 11-methyl-trans-dodec-2-enoyl-ACP  (cytosol)

48. 11-methyl-trans-dodec-2-enoyl-ACP:NAD+ oxidoreductase (A-specific), EC 1.3.1.0
   NADH + H+ + 11-methyl-trans-dodec-2-enoyl-ACP -> NAD + 11-methyl-dodecanoyl-ACP  (cytosol)

49. 11-methyl-dodecanoyl-ACP:malonyl-[acyl-carrier-protein] C-acyltransferase (decarboxylating), EC 2.3.1.0
   Malonyl-acyl-carrierprotein- + 11-methyl-dodecanoyl-ACP -> CO2 + ACP + 13-methyl-3-oxo-tetra-decanoyl-ACP  (cytosol)
   Genes: HTUR_RS20275

50. 13-methyl-3-oxo-tetra-decanoyl-ACP:NADP+ oxidoreductase, EC 1.1.1.0
   NADPH + H+ + 13-methyl-3-oxo-tetra-decanoyl-ACP <-> NADP + 13-methyl-3-hydroxy-tetra-decanoyl-ACP  (cytosol)
   Genes: HTUR_RS16065 and HTUR_RS13825 and HTUR_RS20700 and HTUR_RS19005 and HTUR_RS18960 and HTUR_RS21905 and HTUR_RS17400 and HTUR_RS14350 and HTUR_RS18745 and HTUR_RS21750 and fabG and HTUR_RS18820 and HTUR_RS02580 and HTUR_RS20245 and HTUR_RS21990 and HTUR_RS18790 and HTUR_RS18825 and HTUR_RS18635 and HTUR_RS11540 and HTUR_RS02725 and HTUR_RS19000 and HTUR_RS04935 and HTUR_RS12110 and HTUR_RS18995

51. 13-methyl-3-hydroxy-tetra-decanoyl-ACP hydro-lyase, EC 4.2.1.0
   13-methyl-3-hydroxy-tetra-decanoyl-ACP -> H2O + 13-methyl-trans-tetra-dec-2-enoyl-ACP  (cytosol)

52. 13-methyl-trans-tetra-dec-2-enoyl-ACP:NAD+ oxidoreductase (A-specific), EC 1.3.1.0
   NADH + H+ + 13-methyl-trans-tetra-dec-2-enoyl-ACP -> NAD + 13-methyl-tetra-decanoyl-ACP  (cytosol)

53. 13-methyl-tetra-decanoyl-ACP:malonyl-[acyl-carrier-protein] C-acyltransferase (decarboxylating), EC 2.3.1.0
   Malonyl-acyl-carrierprotein- + 13-methyl-tetra-decanoyl-ACP -> CO2 + ACP + 15-methyl-3-oxo-hexa-decanoyl-ACP  (cytosol)
   Genes: HTUR_RS20275

54. 15-methyl-3-oxo-hexa-decanoyl-ACP:NADP+ oxidoreductase, EC 1.1.1.0
   NADPH + H+ + 15-methyl-3-oxo-hexa-decanoyl-ACP <-> NADP + 15-methyl-3-hydroxy-hexa-decanoyl-ACP  (cytosol)
   Genes: HTUR_RS16065 and HTUR_RS20700 and HTUR_RS13825 and HTUR_RS19005 and HTUR_RS18960 and HTUR_RS21905 and HTUR_RS17400 and HTUR_RS18745 and HTUR_RS14350 and HTUR_RS21750 and fabG and HTUR_RS18820 and HTUR_RS02580 and HTUR_RS20245 and HTUR_RS21990 and HTUR_RS18790 and HTUR_RS18825 and HTUR_RS18635 and HTUR_RS11540 and HTUR_RS02725 and HTUR_RS19000 and HTUR_RS04935 and HTUR_RS12110 and HTUR_RS18995

55. 15-methyl-3-hydroxy-hexa-decanoyl-ACP hydro-lyase, EC 4.2.1.0
   15-methyl-3-hydroxy-hexa-decanoyl-ACP -> H2O + 15-methyl-trans-hexa-dec-2-enoyl-ACP  (cytosol)

56. 15-methyl-trans-hexa-dec-2-enoyl-ACP:NAD+ oxidoreductase (A-specific), EC 1.3.1.0
   NADH + H+ + 15-methyl-trans-hexa-dec-2-enoyl-ACP -> NAD + 15-methyl-hexa-decanoyl-ACP  (cytosol)

57. 4-methyl-3-oxo-pentanoyl-ACP:NADP+ oxidoreductase, EC 1.1.1.0
   NADPH + H+ + 4-methyl-3-oxo-pentanoyl-ACP <-> NADP + 4-methyl-3-hydroxy-pentanoyl-ACP  (cytosol)
   Genes: HTUR_RS16065 and HTUR_RS20700 and HTUR_RS13825 and HTUR_RS19005 and HTUR_RS18960 and HTUR_RS21905 and HTUR_RS17400 and HTUR_RS18745 and HTUR_RS14350 and HTUR_RS21750 and fabG and HTUR_RS18820 and HTUR_RS02580 and HTUR_RS20245 and HTUR_RS21990 and HTUR_RS18790 and HTUR_RS18825 and HTUR_RS18635 and HTUR_RS11540 and HTUR_RS02725 and HTUR_RS19000 and HTUR_RS04935 and HTUR_RS12110 and HTUR_RS18995

58. 4-methyl-3-oxo-hexanoyl-ACP:NADP+ oxidoreductase, EC 1.1.1.0
   NADPH + H+ + 4-methyl-3-oxo-hexanoyl-ACP <-> NADP + 4-methyl-3-hydroxy-hexanoyl-ACP  (cytosol)
   Genes: HTUR_RS16065 and HTUR_RS20700 and HTUR_RS13825 and HTUR_RS19005 and HTUR_RS18960 and HTUR_RS21905 and HTUR_RS17400 and HTUR_RS18745 and HTUR_RS14350 and HTUR_RS21750 and fabG and HTUR_RS18820 and HTUR_RS02580 and HTUR_RS20245 and HTUR_RS21990 and HTUR_RS18790 and HTUR_RS18825 and HTUR_RS18635 and HTUR_RS11540 and HTUR_RS02725 and HTUR_RS19000 and HTUR_RS04935 and HTUR_RS12110 and HTUR_RS18995

59. 4-methyl-3-hydroxy-hexanoyl-ACP hydro-lyase, EC 4.2.1.0
   4-methyl-3-hydroxy-hexanoyl-ACP -> H2O + 4-methyl-trans-hex-2-enoyl-ACP  (cytosol)

60. 4-methyl-trans-hex-2-enoyl-ACP:NAD+ oxidoreductase (A-specific), EC 1.3.1.0
   NADH + H+ + 4-methyl-trans-hex-2-enoyl-ACP -> NAD + 4-methyl-hexanoyl-ACP  (cytosol)

61. 4-methyl-hexanoyl-ACP:malonyl-[acyl-carrier-protein] C-acyltransferase (decarboxylating), EC 2.3.1.0
   Malonyl-acyl-carrierprotein- + 4-methyl-hexanoyl-ACP -> CO2 + ACP + 6-methyl-3-oxo-octanoyl-ACP  (cytosol)
   Genes: HTUR_RS20275

62. 6-methyl-3-oxo-octanoyl-ACP:NADP+ oxidoreductase, EC 1.1.1.0
   NADPH + H+ + 6-methyl-3-oxo-octanoyl-ACP <-> NADP + 6-methyl-3-hydroxy-octanoyl-ACP  (cytosol)
   Genes: HTUR_RS16065 and HTUR_RS13825 and HTUR_RS20700 and HTUR_RS19005 and HTUR_RS18960 and HTUR_RS21905 and HTUR_RS17400 and HTUR_RS14350 and HTUR_RS18745 and HTUR_RS21750 and fabG and HTUR_RS18820 and HTUR_RS02580 and HTUR_RS20245 and HTUR_RS21990 and HTUR_RS18790 and HTUR_RS18825 and HTUR_RS18635 and HTUR_RS11540 and HTUR_RS02725 and HTUR_RS19000 and HTUR_RS04935 and HTUR_RS12110 and HTUR_RS18995

63. 6-methyl-3-hydroxy-octanoyl-ACP hydro-lyase, EC 4.2.1.0
   6-methyl-3-hydroxy-octanoyl-ACP -> H2O + 6-methyl-trans-oct-2-enoyl-ACP  (cytosol)

64. 6-methyl-trans-oct-2-enoyl-ACP:NAD+ oxidoreductase (A-specific), EC 1.3.1.0
   NADH + H+ + 6-methyl-trans-oct-2-enoyl-ACP -> NAD + 6-methyl-octanoyl-ACP  (cytosol)

65. 6-methyl-octanoyl-ACP:malonyl-[acyl-carrier-protein] C-acyltransferase (decarboxylating), EC 2.3.1.0
   Malonyl-acyl-carrierprotein- + 6-methyl-octanoyl-ACP -> CO2 + ACP + 8-methyl-3-oxo-decanoyl-ACP  (cytosol)
   Genes: HTUR_RS20275

66. 8-methyl-3-oxo-decanoyl-ACP:NADP+ oxidoreductase, EC 1.1.1.0
   NADPH + H+ + 8-methyl-3-oxo-decanoyl-ACP <-> NADP + 8-methyl-3-hydroxy-decanoyl-ACP  (cytosol)
   Genes: HTUR_RS16065 and HTUR_RS13825 and HTUR_RS20700 and HTUR_RS19005 and HTUR_RS18960 and HTUR_RS21905 and HTUR_RS17400 and HTUR_RS14350 and HTUR_RS18745 and HTUR_RS21750 and fabG and HTUR_RS18820 and HTUR_RS02580 and HTUR_RS20245 and HTUR_RS21990 and HTUR_RS18790 and HTUR_RS18825 and HTUR_RS18635 and HTUR_RS11540 and HTUR_RS02725 and HTUR_RS19000 and HTUR_RS04935 and HTUR_RS12110 and HTUR_RS18995

67. 8-methyl-3-hydroxy-decanoyl-ACP hydro-lyase, EC 4.2.1.0
   8-methyl-3-hydroxy-decanoyl-ACP -> H2O + 8-methyl-trans-dec-2-enoyl-ACP  (cytosol)

68. 8-methyl-trans-dec-2-enoyl-ACP:NAD+ oxidoreductase (A-specific), EC 1.3.1.0
   NADH + H+ + 8-methyl-trans-dec-2-enoyl-ACP -> NAD + 8-methyl-decanoyl-ACP  (cytosol)

69. 8-methyl-decanoyl-ACP:malonyl-[acyl-carrier-protein] C-acyltransferase (decarboxylating), EC 2.3.1.0
   Malonyl-acyl-carrierprotein- + 8-methyl-decanoyl-ACP -> CO2 + ACP + 10-methyl-3-oxo-dodecanoyl-ACP  (cytosol)
   Genes: HTUR_RS20275

70. 10-methyl-3-oxo-dodecanoyl-ACP:NADP+ oxidoreductase, EC 1.1.1.0
   NADPH + H+ + 10-methyl-3-oxo-dodecanoyl-ACP <-> NADP + 10-methyl-3-hydroxy-dodecanoyl-ACP  (cytosol)
   Genes: HTUR_RS16065 and HTUR_RS20700 and HTUR_RS13825 and HTUR_RS19005 and HTUR_RS18960 and HTUR_RS21905 and HTUR_RS17400 and HTUR_RS18745 and HTUR_RS14350 and HTUR_RS21750 and fabG and HTUR_RS18820 and HTUR_RS02580 and HTUR_RS20245 and HTUR_RS21990 and HTUR_RS18790 and HTUR_RS18825 and HTUR_RS18635 and HTUR_RS11540 and HTUR_RS02725 and HTUR_RS19000 and HTUR_RS04935 and HTUR_RS12110 and HTUR_RS18995

71. 10-methyl-3-hydroxy-dodecanoyl-ACP hydro-lyase, EC 4.2.1.0
   10-methyl-3-hydroxy-dodecanoyl-ACP -> H2O + 10-methyl-trans-dodec-2-enoyl-ACP  (cytosol)

72. 10-methyl-trans-dodec-2-enoyl-ACP:NAD+ oxidoreductase (A-specific), EC 1.3.1.0
   NADH + H+ + 10-methyl-trans-dodec-2-enoyl-ACP -> NAD + 10-methyl-dodecanoyl-ACP  (cytosol)

73. 10-methyl-dodecanoyl-ACP:malonyl-[acyl-carrier-protein] C-acyltransferase (decarboxylating), EC 2.3.1.0
   Malonyl-acyl-carrierprotein- + 10-methyl-dodecanoyl-ACP -> CO2 + ACP + 12-methyl-3-oxo-tetra-decanoyl-ACP  (cytosol)
   Genes: HTUR_RS20275

74. 12-methyl-3-oxo-tetra-decanoyl-ACP:NADP+ oxidoreductase, EC 1.1.1.0
   NADPH + H+ + 12-methyl-3-oxo-tetra-decanoyl-ACP <-> NADP + 12-methyl-3-hydroxy-tetra-decanoyl-ACP  (cytosol)
   Genes: HTUR_RS16065 and HTUR_RS20700 and HTUR_RS13825 and HTUR_RS19005 and HTUR_RS18960 and HTUR_RS21905 and HTUR_RS17400 and HTUR_RS18745 and HTUR_RS14350 and HTUR_RS21750 and fabG and HTUR_RS18820 and HTUR_RS02580 and HTUR_RS20245 and HTUR_RS21990 and HTUR_RS18790 and HTUR_RS18825 and HTUR_RS18635 and HTUR_RS11540 and HTUR_RS02725 and HTUR_RS19000 and HTUR_RS04935 and HTUR_RS12110 and HTUR_RS18995